# Solute transport > carrier-mediated transport > MFS superfamily > nitrate transporter (NRT2)

Organism: Brassica napus
Source: MapMan bin assignment (PLAZA 5.0)

Genes assigned to this bin (28):
- A10p17980
- C08p03510
- A08p35320
- A09p66020
- C08p50190
- A01p26560
- C05p06210
- C09p53530
- C01p33800
- C03p69670
- A06p05170
- A06p21590
- C02p07100
- C08p50180
- A09p66030
- C03p69740
- C02p11470
- C01p33790
- A06p05160
- A01p26550
- C09p53500
- A10p18000
- BNapus_Darmor_BZH_scaffold_38p00170
- A02p02620
- C05p06220
- A08p32540
- C08p15750
- A06p21620

Identifier: 24.2.2.10
Parent bin: Solute transport > carrier-mediated transport > MFS superfamily
